Adenine and Adenosine Salvage II (PW548943)

Organism: Campylobacter showae CSUNSWCD
Category: Metabolic
Propagated by homology from PW002071

Summary:
The salvage of adenine begins with adenine being transporter into the cytosol through a adeP hydrogen symporter. Once in the cytosol adenine is degraded by reacting with a ribose-1-phosphate through an adenosine phosphorylase resulting in the release of a phosphate and adenosine. Adenosine is then deaminated by reacting with water, a hydrogen ion and an adenosine deaminase resulting in the release of an ammonium and a inosine . Inosine can then be phosphorylated through an ATP driven inosine kinase resulting in the release of an ADP, a hydrogen ion and a IMP

Compounds and other labels in the diagram:
Adenine; Adenosine; Adenosine diphosphate; Adenosine triphosphate; Ammonium; Aspartate; Hydrogen Ion; Inosine; Inosinic acid; Phosphate; Protein; Ribose 1-phosphate; Water